DNAJA1: predicted functional interactions
Reactome functional interaction network. Organism: Homo sapiens.

DNAJA1 has a predicted functional interaction (classifier score) with ACTC1 (0.93), AHSA1 (0.98), BAG2 (0.91), BRAF (0.91), CANX (0.92), CCT2 (0.89), CCT3 (0.92), CCT6A (0.96), CCT6B (0.92), CDC73 (0.89), CLGN (0.92), COPS5 (0.89), DDB1 (0.88), DNM1L (0.88), FAF1 (0.93), FAF2 (0.89), HDAC1 (0.93), HDAC2 (0.93), HSPA14 (0.88), HSPA1A (0.96), HSPA1L (0.97), HSPA2 (0.96), HSPA4 (0.95), HSPA4L (0.92), HSPA5 (0.97), HSPA6 (0.97), HSPA9 (0.98), HSPBP1 (0.89), HSPH1 (0.94), HTT (0.91), HUWE1 (0.90), IQGAP1 (0.90), KDM1A (0.90), LRRK2 (0.91), MAP2K2 (0.90), MAPK7 (0.89), MAPT (0.91), NPM1 (0.88), NUDC (0.88), PDIA3 (0.92), PDIA5 (0.88), PRKCE (0.89), PRKCG (0.89), PRKCZ (0.89), PSMC2 (0.90), PSMC5 (0.89), PSMC6 (0.90), RBBP4 (0.90), RBBP7 (0.90), RPLP0 (0.90), RPS3A (0.93), RRP1B (0.89), RUVBL2 (0.93), SHC1 (0.88), U2AF2 (0.88).